Quorum sensing - Vibrio pelagius
KEGG pathway vpg02024
Organism: Vibrio pelagius (Prokaryotes > Bacteria > other Gammaproteobacteria > Vibrio)
Projected from a reference pathway through KEGG orthologs, so not all of it need apply to this organism.
Class: Cellular Processes > Cellular community - prokaryotes

Quorum sensing (QS) is a regulatory system that allows bacteria to share information about cell density and adjust gene expression accordingly. All QS bacteria produce and release chemical signal molecules called autoinducers (AIs) that increase in concentration as a function of cell density. The most commonly studied AIs belong to one of the following three categories: acylated homoserine lactones, also referred to as AI-1, used by Gram-negative bacteria; peptide signals, used by Gram-positive bacteria; and AI-2, used by both Gram-negative and Gram-positive bacteria. QS can be divided into at least 4 steps: production of AIs by the bacterial cell; release of AIs, either actively or passively, into the surrounding environment; recognition of AIs by specific receptors; and leading to changes in gene regulation once they exceed a threshold concentration. The processes controlled by QS include virulence, competence, conjugation, antibiotic production, motility, sporulation, and biofilm formation.

Interactions and regulation (reference wiring, genes placed by orthology):
Key: -> activation, -| inhibition, => induced expression, =| repressed expression, --- binding, -+- dissociation, ..> indirect effect, -/- lost interaction, ... state change.
luxS is linked to the complex of LZI70_15085 [luxQ] + LZI70_15080 [luxP] via AI-2
the complex of LZI70_15085 [luxQ] + LZI70_15080 [luxP] -> LZI70_11940 [luxU] (phosphorylation)
LZI70_11940 [luxU] -> LZI70_11935 [luxO] (phosphorylation)
LZI70_14770 [cqsS] -> LZI70_11940 [luxU] (phosphorylation)
LZI70_08185 [aphA] =| LZI70_09655 [hapR]
luxS is linked to R-THMF (relation type not given)
crp => zur

Genes:
luxS (LZI70_09550): S-ribosylhomocysteine lyase [K07173; EC 4.4.1.21]
LZI70_15080: substrate-binding domain-containing protein [K10910]
LZI70_15085: ATP-binding protein [K10909; EC 2.7.13.3, 3.1.3.-]
LZI70_14770: hybrid sensor histidine kinase/response regulator [K10916; EC 2.7.13.3, 3.1.3.-]
LZI70_11940: Hpt domain-containing protein [K10911]
LZI70_11935: sigma-54 dependent transcriptional regulator [K10912]
hfq (LZI70_05665): RNA chaperone Hfq [K03666]
LZI70_09655: TetR/AcrR family transcriptional regulator [K10913]
LZI70_08185: PadR family transcriptional regulator [K10917]
LZI70_01465: anthranilate synthase component 1 [K01657; EC 4.1.3.27]
LZI70_01470: aminodeoxychorismate/anthranilate synthase component II [K01658; EC 4.1.3.27]
LZI70_00070: 3-deoxy-7-phosphoheptulonate synthase [K01626; EC 2.5.1.54]
LZI70_04385: 3-deoxy-7-phosphoheptulonate synthase [K01626; EC 2.5.1.54]
aroG (LZI70_15210): 3-deoxy-7-phosphoheptulonate synthase AroG [K01626; EC 2.5.1.54]
LZI70_19065: ABC transporter substrate-binding protein [K02055]
LZI70_19050: ABC transporter permease [K02053]
LZI70_19055: ABC transporter permease [K02054]
LZI70_19045: ABC transporter ATP-binding protein [K02052]
LZI70_05085: long-chain fatty acid--CoA ligase [K01897; EC 6.2.1.3]
LZI70_10105: AMP-binding protein [K01897; EC 6.2.1.3]
fadD (LZI70_11200): long-chain-fatty-acid--CoA ligase FadD [K01897; EC 6.2.1.3]
LZI70_14665: AMP-binding protein [K01897; EC 6.2.1.3]
crp (LZI70_08335): cAMP-activated global transcriptional regulator CRP [K10914]
zur (LZI70_05565): zinc uptake transcriptional repressor Zur [K09823]
LZI70_01265: GTP cyclohydrolase II [K01497; EC 3.5.4.25]
ribD (LZI70_10275): bifunctional diaminohydroxyphosphoribosylaminopyrimidine deaminase/5-amino-6-(5-phosphoribosylamino)uracil reductase RibD [K11752; EC 3.5.4.26, 1.1.1.193]
LZI70_11975: ABC transporter substrate-binding protein [K15580]
oppB (LZI70_11980): oligopeptide ABC transporter permease OppB [K15581]
oppC (LZI70_11985): oligopeptide ABC transporter permease OppC [K15582]
LZI70_11990: ABC transporter ATP-binding protein [K15583]
LZI70_14250: ABC transporter ATP-binding protein [K10823, K15583]
oppF (LZI70_11995): murein tripeptide/oligopeptide ABC transporter ATP binding protein OppF [K10823]
LZI70_06695: ABC transporter substrate-binding protein [K02035]
LZI70_09815: ABC transporter substrate-binding protein [K02035]
LZI70_06690: ABC transporter permease [K02033]
LZI70_09810: ABC transporter permease [K02033]
LZI70_06685: ABC transporter permease [K02034]
LZI70_09805: ABC transporter permease [K02034]
LZI70_06700: ABC transporter ATP-binding protein [K02031, K02032]
LZI70_09800: ABC transporter ATP-binding protein [K02031]
LZI70_12345: ABC transporter ATP-binding protein [K02031]
LZI70_13785: ABC transporter ATP-binding protein [K02031]
LZI70_15975: ABC transporter ATP-binding protein [K02031]
LZI70_19270: ABC transporter ATP-binding protein [K02031]
LZI70_09795: ABC transporter ATP-binding protein [K02032]
LZI70_12350: ATP-binding cassette domain-containing protein [K02032]
LZI70_13780: ATP-binding cassette domain-containing protein [K02032]
LZI70_15980: ATP-binding cassette domain-containing protein [K02032]
LZI70_19265: ATP-binding cassette domain-containing protein [K02032]
yidC (LZI70_06935): membrane protein insertase YidC [K03217]
secE (LZI70_07840): preprotein translocase subunit SecE [K03073]
secG (LZI70_09915): preprotein translocase subunit SecG [K03075]
secY (LZI70_08560): preprotein translocase subunit SecY [K03076]
yajC (LZI70_04185): preprotein translocase subunit YajC [K03210]
secA (LZI70_04735): preprotein translocase subunit SecA [K03070; EC 7.4.2.8]
ftsY (LZI70_07605): signal recognition particle-docking protein FtsY [K03110]
secB (LZI70_05995): protein-export chaperone SecB [K03071]
ffh (LZI70_09565): signal recognition particle protein [K03106; EC 3.6.5.4]

Compounds on the reference map, across all species:
Oxygen; Orthophosphate; Sulfate; Succinate semialdehyde; 4-Aminobutanoate; L-Noradrenaline; L-Adrenaline; L-Fucose; N-Butyryl-L-homoserine lactone; N-(3-Oxooctanoyl)homoserine lactone; N-Heptanoylhomoserine lactone; N-(3-Hydroxy-7-cis-tetradecenoyl)homoserine lactone; 2-Heptyl-3-hydroxy-quinolone; AI-2; 3',5'-Cyclic diGMP; CAI-1; N-Acyl-L-homoserine lactone; cis-11-Methyl-2-dodecenoic acid; 2-Heptyl-4(1H)-quinolone; N-(4-Coumaroyl)-L-homoserine lactone; (4S)-4-Hydroxy-5-phosphooxypentane-2,3-dione; N-(3-Hydroxybutanoyl)-L-homoserine lactone; N-Hexanoyl-L-homoserine lactone; N-(3-Oxohexanoyl)-L-homoserine lactone; N-Octanoyl-L-homoserine lactone; N-3-Hydroxyoctanoyl-L-homoserine lactone; N-3-Oxo-dodecanoyl-L-homoserine lactone; cis-2-Dodecenoic acid; AIP-1; CSP; CSP; Blp; SHP2; SHP3; cCF10; iCF10; cAD1; iAD1; ComX pheromone; PhrA pentapeptide; PhrC pentapeptide; PhrE pentapeptide; PhrF pentapeptide; PhrG pentapeptide; PhrH pentapeptide; PhrK pentapeptide; NprX peptide; PapR peptide; AIP-2; AIP-3; AIP-4; AgrD peptide; AgrD1 peptide; GBAP; R-THMF

Related pathways:
Flagellar assembly
